Glycine, serine and threonine metabolism - Corynebacterium pseudogenitalium
KEGG pathway cpsl00260
Organism: Corynebacterium pseudogenitalium (Prokaryotes > Bacteria > Actinomycetota > Corynebacterium)
Projected from a reference pathway through KEGG orthologs, so not all of it need apply to this organism.
Only part of this genome's gene assignments is listed here.
Class: Metabolism > Amino acid metabolism

Serine biosynthesis, glycerate-3P => serine (module M00020, complete in this genome)
(1) 3-Phospho-D-glycerate <=> 3-Phosphonooxypyruvate. 3-Phospho-D-glycerate + NAD+ <=> 3-Phosphonooxypyruvate + NADH + H+ (R01513, EC 1.1.1.95). Catalysed by D-3-phosphoglycerate dehydrogenase / 2-oxoglutarate reductase: serA (KBP54_05175).
(2) 3-Phosphonooxypyruvate <=> O-Phospho-L-serine. O-Phospho-L-serine + 2-Oxoglutarate <=> 3-Phosphonooxypyruvate + L-Glutamate (R04173, EC 2.6.1.52). Catalysed by phosphoserine aminotransferase: serC (KBP54_03465).
(3) O-Phospho-L-serine => L-Serine. O-Phospho-L-serine + H2O <=> L-Serine + Orthophosphate (R00582, EC 3.1.3.3). Catalysed by phosphoserine phosphatase: serB (KBP54_08855).

Glycine cleavage system (module M00621, complete in this genome)
(1) Glycine + Lipoylprotein <=> [Protein]-S8-aminomethyldihydrolipoyllysine + CO2 (R03425, EC 1.4.4.2). Catalysed by glycine cleavage system P protein (glycine dehydrogenase): gcvP (KBP54_07630).
(2) [Protein]-S8-aminomethyldihydrolipoyllysine + Tetrahydrofolate <=> Dihydrolipoylprotein + 5,10-Methylenetetrahydrofolate + Ammonia (R04125, EC 2.1.2.10). Catalysed by glycine cleavage system T protein (aminomethyltransferase): gcvT (KBP54_07635).
(3) Dihydrolipoylprotein => Lipoylprotein. Dihydrolipoylprotein + NAD+ <=> Lipoylprotein + NADH + H+ (R03815, EC 1.8.1.4). Catalysed by dihydrolipoyl dehydrogenase: lpdA (KBP54_01110).
(4) From the substrate of step 2: Glycine + Tetrahydrofolate => Ammonia + 5,10-Methylenetetrahydrofolate. Glycine + Tetrahydrofolate + NAD+ <=> 5,10-Methylenetetrahydrofolate + Ammonia + CO2 + NADH + H+ (R01221, EC 1.4.1.27). Catalysed by glycine cleavage system P protein (glycine dehydrogenase): gcvP; dihydrolipoyl dehydrogenase: lpdA; glycine cleavage system T protein (aminomethyltransferase): gcvT; glycine cleavage system H protein: gcvH (KBP54_07640).

Threonine biosynthesis, aspartate => homoserine => threonine (module M00018, partly present)
(1) L-Aspartate => 4-Phospho-L-aspartate. Reaction R00480.
(2) 4-Phospho-L-aspartate => L-Aspartate 4-semialdehyde. L-Aspartate 4-semialdehyde + Orthophosphate + NADP+ <=> 4-Phospho-L-aspartate + NADPH + H+ (R02291, EC 1.2.1.11). Catalysed by aspartate-semialdehyde dehydrogenase: KBP54_00790.
(3) L-Aspartate 4-semialdehyde <=> L-Homoserine. Reaction R01773 or R01775.
(4) L-Homoserine => O-Phospho-L-homoserine. ATP + L-Homoserine <=> ADP + O-Phospho-L-homoserine (R01771, EC 2.7.1.39). Catalysed by homoserine kinase: thrB (KBP54_04800).
(5) O-Phospho-L-homoserine => L-Threonine. O-Phospho-L-homoserine + H2O <=> L-Threonine + Orthophosphate (R01466, EC 4.2.3.1). Catalysed by threonine synthase: thrC (KBP54_07770).

Further reactions
* L-Serine => Pyruvate. L-Serine <=> Pyruvate + Ammonia (R00220, EC 4.3.1.19). Catalysed by threonine dehydratase: ilvA (KBP54_07305).
* L-Threonine => 2-Oxobutanoate. L-Threonine <=> 2-Oxobutanoate + Ammonia (R00996, EC 4.3.1.19). Catalysed by threonine dehydratase: ilvA.
* L-Serine => L-Tryptophan. L-Serine + Indoleglycerol phosphate <=> L-Tryptophan + D-Glyceraldehyde 3-phosphate + H2O (R02722, EC 4.2.1.20). Catalysed by tryptophan synthase alpha chain: trpA (KBP54_11055); tryptophan synthase beta chain: trpB (KBP54_10820), trpB (KBP54_11050).
* D-Glycerate => 2-Phospho-D-glycerate. D-Glycerate + ATP <=> 2-Phospho-D-glycerate + ADP (R08572, EC 2.7.1.165). Catalysed by glycerate 2-kinase: KBP54_07150.
* 2-Phospho-D-glycerate <=> 3-Phospho-D-glycerate (R01518, EC 5.4.2.11). Catalysed by 2,3-bisphosphoglycerate-dependent phosphoglycerate mutase: KBP54_01195.

Modules complete in this genome
* Serine biosynthesis, glycerate-3P => serine (M00020)
* Glycine cleavage system (M00621)
